# Amino acid metabolism > biosynthesis > aspartate family > aspartate-derived amino acids > lysine > hydroxy-tetrahydrodihydrodipicolinate reductase

Organism: Trochodendron aralioides
Source: MapMan bin assignment (PLAZA 5.0)

Genes assigned to this bin (1):
- TAR636G3090

Identifier: 4.1.2.2.3.2
Parent bin: Amino acid metabolism > biosynthesis > aspartate family > aspartate-derived amino acids > lysine
